A KEGG organism pathway
Organism: Rickettsia akari (Prokaryotes > Bacteria > Alphaproteobacteria > Rickettsia)
Derived from the reference map by orthology, which does not show that the pathway is active here.

## Reaction sequence 1 (genes listed for only part of it)
1) L-Aspartate => 4-Phospho-L-aspartate. ATP + L-Aspartate <=> ADP + 4-Phospho-L-aspartate (R00480, EC 2.7.2.4). Catalysed by aspartate kinase: A1C_05685.
2) 4-Phospho-L-aspartate => L-Aspartate 4-semialdehyde. L-Aspartate 4-semialdehyde + Orthophosphate + NADP+ <=> 4-Phospho-L-aspartate + NADPH + H+ (R02291, EC 1.2.1.11). Catalysed by aspartate-semialdehyde dehydrogenase: A1C_02350.
3) L-Aspartate 4-semialdehyde => (2S,4S)-4-Hydroxy-2,3,4,5-tetrahydrodipicolinate. L-Aspartate 4-semialdehyde + Pyruvate <=> (2S,4S)-4-Hydroxy-2,3,4,5-tetrahydrodipicolinate + H2O (R10147, EC 4.3.3.7). Catalysed by 4-hydroxy-tetrahydrodipicolinate synthase: A1C_03200.
4) (2S,4S)-4-Hydroxy-2,3,4,5-tetrahydrodipicolinate => 2,3,4,5-Tetrahydrodipicolinate. 2,3,4,5-Tetrahydrodipicolinate + NAD+ + H2O <=> (2S,4S)-4-Hydroxy-2,3,4,5-tetrahydrodipicolinate + NADH + H+ (R04198, EC 1.17.1.8). Catalysed by 4-hydroxy-tetrahydrodipicolinate reductase: A1C_01055. Alternatively: 2,3,4,5-Tetrahydrodipicolinate + NADP+ + H2O <=> (2S,4S)-4-Hydroxy-2,3,4,5-tetrahydrodipicolinate + NADPH + H+ (R04199, EC 1.17.1.8). Catalysed by 4-hydroxy-tetrahydrodipicolinate reductase: A1C_01055.
5) 2,3,4,5-Tetrahydrodipicolinate => N-Succinyl-2-L-amino-6-oxoheptanedioate. Succinyl-CoA + 2,3,4,5-Tetrahydrodipicolinate + H2O <=> CoA + N-Succinyl-2-L-amino-6-oxoheptanedioate (R04365, EC 2.3.1.117). Catalysed by 2,3,4,5-tetrahydropyridine-2,6-dicarboxylate N-succinyltransferase: dapD (A1C_01385).
6) N-Succinyl-2-L-amino-6-oxoheptanedioate <=> N-Succinyl-LL-2,6-diaminoheptanedioate. Reaction R04475. No gene is listed for this step.
7) N-Succinyl-LL-2,6-diaminoheptanedioate => LL-2,6-Diaminoheptanedioate. N-Succinyl-LL-2,6-diaminoheptanedioate + H2O <=> Succinate + LL-2,6-Diaminoheptanedioate (R02734, EC 3.5.1.18). Catalysed by succinyl-diaminopimelate desuccinylase: A1C_06750.
8) LL-2,6-Diaminoheptanedioate <=> meso-2,6-Diaminoheptanedioate (R02735, EC 5.1.1.7). Catalysed by diaminopimelate epimerase: dapF (A1C_03130).
9) meso-2,6-Diaminoheptanedioate => L-Lysine. Reaction R00451. No gene is listed for this step.

## Further reactions
meso-2,6-Diaminoheptanedioate => UDP-N-acetylmuramoyl-L-alanyl-gamma-D-glutamyl-meso-2,6-diaminopimelate. ATP + UDP-N-acetylmuramoyl-L-alanyl-D-glutamate + meso-2,6-Diaminoheptanedioate <=> ADP + Orthophosphate + UDP-N-acetylmuramoyl-L-alanyl-gamma-D-glutamyl-meso-2,6-diaminopimelate (R02788, EC 6.3.2.13). Catalysed by UDP-N-acetylmuramoyl-L-alanyl-D-glutamate--2,6-diaminopimelate ligase: murE (A1C_04670).
UDP-N-acetylmuramoyl-L-alanyl-gamma-D-glutamyl-meso-2,6-diaminopimelate => UDP-N-acetylmuramoyl-L-alanyl-D-glutamyl-6-carboxy-L-lysyl-D-alanyl-D-alanine. ATP + UDP-N-acetylmuramoyl-L-alanyl-gamma-D-glutamyl-meso-2,6-diaminopimelate + D-Alanyl-D-alanine <=> ADP + Orthophosphate + UDP-N-acetylmuramoyl-L-alanyl-D-glutamyl-6-carboxy-L-lysyl-D-alanyl-D-alanine (R04617, EC 6.3.2.10). Catalysed by UDP-N-acetylmuramoyl-tripeptide--D-alanyl-D-alanine ligase: A1C_04665.

The pathway described above: Lysine biosynthesis - Rickettsia akari
KEGG pathway rak00300
Class: Metabolism > Amino acid metabolism
